Methionine Metabolism in Leptospira borgpetersenii serovar Hardjo bovis str L550
Subsystem of EMBL GEMs Leptospira borgpetersenii serovar Hardjo bovis str L550, a genome-scale metabolic model of Leptospira borgpetersenii serovar Hardjo bovis str L550. It holds 12 reactions and 11 genes.
The model file names no subsystems; reactions are grouped by the subsystem or pathway that their identifiers have in BiGG, VMH, KEGG or MetaCyc, so a group may be only a fragment of its pathway.

reaction | equation | compartment | EC | gene rule | PMID
Adenosylhomocysteinase | S-Adenosyl-L-homocysteine + H2O <=> Adenosine + L-Homocysteine | cytosol | 3.3.1.1 | WP_002756526.1 | -
Cystathionine beta synthase | L-Homocysteine + L-Serine => L-Cystathionine + H2O | cytosol | 4.2.1.22 | WP_011670074.1 | -
Cystathionine b-lyase | L-Cystathionine + H2O => L-Homocysteine + Ammonium + Pyruvate | cytosol | 4.4.1.8 | - | -
Methionine synthase | 5-Methyltetrahydrofolate + L-Homocysteine => H+ + L-Methionine + 5,6,7,8-Tetrahydrofolate | cytosol | 2.1.1.13 | WP_011671308.1 | -
Methionine adenosyltransferase | ATP + H2O + L-Methionine => S-Adenosyl-L-methionine + Phosphate + Diphosphate | cytosol | 2.5.1.6 | WP_011670401.1 | -
Methionine oxidation (spontaneous) | Hydrogen peroxide + L-Methionine => H2O + L-Methionine Sulfoxide | cytosol | - | none (spontaneous) | -
L-methionine-S-oxide reductase | L-Methionine Sulfoxide + Reduced thioredoxin => H2O + L-Methionine + Oxidized thioredoxin | cytosol | 1.8.4.14 | WP_011669396.1 or (WP_002721619.1 and WP_011669396.1) | -
Methionine oxidation 2 (spontaneous) | Hydrogen peroxide + L-Methionine => H2O + L-methionine-R-sulfoxide | cytosol | - | none (spontaneous) | -
L-methionine-R-sulfoxide reductase | L-methionine-R-sulfoxide + Reduced thioredoxin => H2O + L-Methionine + Oxidized thioredoxin | cytosol | 1.8.4.14 | WP_011670865.1 or (WP_002721619.1 and WP_011670865.1) or (WP_011670183.1 and WP_011670865.1) | -
METS | 5-Methyltetrahydrofolate + L-Homocysteine => L-Methionine + 5,6,7,8-Tetrahydrofolate | cytosol | 2.1.1.13 | WP_011671308.1 | -
Homoserine O trans acetylase | Acetyl-CoA + L-Homoserine <=> CoA + O Acetyl L homoserine | cytosol | 2.3.1.31 | WP_011670050.1 or (WP_011670049.1 and WP_011670050.1) | -
Metb1 | L-Cysteine + O Acetyl L homoserine => Acetate + L-Cystathionine + H+ | cytosol | 2.5.1.48 | WP_002728647.1 | -